A KEGG organism pathway
Organism: Caloramator sp. E03 (Prokaryotes > Bacteria > Clostridia > Caloramator)
Genes are placed on KEGG's reference pathway by orthology. The organism may not use every step.

[Reaction sequence 1]
1. 3-Methyl-2-oxobutanoic acid + Acetyl-CoA => alpha-Isopropylmalate. alpha-Isopropylmalate + CoA <=> Acetyl-CoA + 3-Methyl-2-oxobutanoic acid + H2O (R01213, EC 2.3.3.13). Catalysed by 2-isopropylmalate synthase: FDN13_10035, FDN13_10040.
2. alpha-Isopropylmalate <=> (2R,3S)-3-Isopropylmalate. alpha-Isopropylmalate <=> 2-Isopropylmaleate + H2O (R03968, EC 4.2.1.33). Catalysed by 3-isopropylmalate/(R)-2-methylmalate dehydratase large subunit: leuC (FDN13_10045); 3-isopropylmalate/(R)-2-methylmalate dehydratase small subunit: leuD (FDN13_10050). Then: (2R,3S)-3-Isopropylmalate <=> 2-Isopropylmaleate + H2O (R04001, EC 4.2.1.33). Catalysed by 3-isopropylmalate/(R)-2-methylmalate dehydratase large subunit: leuC; 3-isopropylmalate/(R)-2-methylmalate dehydratase small subunit: leuD.
3. (2R,3S)-3-Isopropylmalate => 4-Methyl-2-oxopentanoate. (2R,3S)-3-Isopropylmalate + NAD+ <=> (2S)-2-Isopropyl-3-oxosuccinate + NADH + H+ (R04426, EC 1.1.1.85). Catalysed by 3-isopropylmalate dehydrogenase: leuB (FDN13_10055). Then: 4-Methyl-2-oxopentanoate + CO2 <=> (2S)-2-Isopropyl-3-oxosuccinate (R01652). Non-enzymatic.

[Reaction sequence 2 (genes listed for only part of it)]
1. Pyruvate => (S)-2-Acetolactate. (S)-2-Acetolactate + CO2 <=> 2 Pyruvate (R00226, EC 2.2.1.6). Catalysed by acetolactate synthase I/II/III large subunit: ilvB (FDN13_10060), ilvB (FDN13_12135); acetolactate synthase I/III small subunit: ilvN (FDN13_10065).
2. (S)-2-Acetolactate <=> 3-Hydroxy-3-methyl-2-oxobutanoic acid (R05071, EC 1.1.1.86). Catalysed by ketol-acid reductoisomerase: ilvC (FDN13_10030), ilvC (FDN13_12125).
3. 3-Hydroxy-3-methyl-2-oxobutanoic acid <=> (R)-2,3-Dihydroxy-3-methylbutanoate. (R)-2,3-Dihydroxy-3-methylbutanoate + NADP+ <=> 3-Hydroxy-3-methyl-2-oxobutanoic acid + NADPH + H+ (R04440, EC 1.1.1.86). Catalysed by ketol-acid reductoisomerase: ilvC.
  Alternative to steps 2-3: (S)-2-Acetolactate => (R)-2,3-Dihydroxy-3-methylbutanoate. (R)-2,3-Dihydroxy-3-methylbutanoate + NADP+ <=> (S)-2-Acetolactate + NADPH + H+ (R04439, EC 1.1.1.86). Catalysed by ketol-acid reductoisomerase: ilvC.
4. (R)-2,3-Dihydroxy-3-methylbutanoate => 3-Methyl-2-oxobutanoic acid. Reaction R04441. No gene is listed for this step.
5. 3-Methyl-2-oxobutanoic acid => L-Valine. L-Valine + 2-Oxoglutarate <=> 3-Methyl-2-oxobutanoic acid + L-Glutamate (R01214, EC 2.6.1.42). Catalysed by branched-chain amino acid aminotransferase: FDN13_13055, FDN13_07490.
6. New starting compound: 2-Oxobutanoate => (S)-2-Aceto-2-hydroxybutanoate. Pyruvate + 2-Oxobutanoate <=> (S)-2-Aceto-2-hydroxybutanoate + CO2 (R08648, EC 2.2.1.6). Catalysed by acetolactate synthase I/II/III large subunit: ilvB; acetolactate synthase I/III small subunit: ilvN.
7. (S)-2-Aceto-2-hydroxybutanoate <=> (R)-3-Hydroxy-3-methyl-2-oxopentanoate (R05069, EC 1.1.1.86). Catalysed by ketol-acid reductoisomerase: ilvC.
8. (R)-3-Hydroxy-3-methyl-2-oxopentanoate <=> (R)-2,3-Dihydroxy-3-methylpentanoate. (R)-2,3-Dihydroxy-3-methylpentanoate + NADP+ <=> (R)-3-Hydroxy-3-methyl-2-oxopentanoate + NADPH + H+ (R05068, EC 1.1.1.86). Catalysed by ketol-acid reductoisomerase: ilvC.
9. (R)-2,3-Dihydroxy-3-methylpentanoate => (S)-3-Methyl-2-oxopentanoic acid. Reaction R05070. No gene is listed for this step.
10. (S)-3-Methyl-2-oxopentanoic acid => L-Isoleucine. L-Isoleucine + 2-Oxoglutarate <=> (S)-3-Methyl-2-oxopentanoic acid + L-Glutamate (R02199, EC 2.6.1.42). Catalysed by branched-chain amino acid aminotransferase: FDN13_13055, FDN13_07490.

[Reaction sequence 3 (genes listed for only part of it)]
1. Pyruvate => (R)-2-Methylmalate. Reaction R07399. No gene is listed for this step.
2. (R)-2-Methylmalate => 2-Methylmaleate. (R)-2-Methylmalate <=> 2-Methylmaleate + H2O (R03896, EC 4.2.1.35). Catalysed by 3-isopropylmalate/(R)-2-methylmalate dehydratase large subunit: leuC; 3-isopropylmalate/(R)-2-methylmalate dehydratase small subunit: leuD.
3. 2-Methylmaleate => D-erythro-3-Methylmalate. 2-Methylmaleate + H2O <=> D-erythro-3-Methylmalate (R03898, EC 4.2.1.35). Catalysed by 3-isopropylmalate/(R)-2-methylmalate dehydratase large subunit: leuC; 3-isopropylmalate/(R)-2-methylmalate dehydratase small subunit: leuD.
4. D-erythro-3-Methylmalate => 2-Oxobutanoate. 2-Oxobutanoate + CO2 + NADH + H+ <=> D-erythro-3-Methylmalate + NAD+ (R00994, EC 1.1.1.85). Catalysed by 3-isopropylmalate dehydrogenase: leuB.

[Further reactions]
  L-Leucine <=> 4-Methyl-2-oxopentanoate. L-Leucine + 2-Oxoglutarate <=> 4-Methyl-2-oxopentanoate + L-Glutamate (R01090, EC 2.6.1.42). Catalysed by branched-chain amino acid aminotransferase: FDN13_13055, FDN13_07490.

Name of this pathway: Valine, leucine and isoleucine biosynthesis - Caloramator sp. E03
KEGG pathway cale00290
Class: Metabolism > Amino acid metabolism

[Modules complete in this genome]
  Leucine biosynthesis, 2-oxoisovalerate => 2-oxoisocaproate (M00432)
